Heparan sulfate biosynthesis in Frankliniella occidentalis

Class: Glycan metabolism. Proteins placed by automatic annotation (unreviewed entries).

Member: protein xylosyltransferase (EC 2.4.2.26). Genes: LOC113203214 (A0A6J1S332)
  L-seryl-[protein] + UDP-alpha-D-xylose = 3-O-(beta-D-xylosyl)-L-seryl-[protein] + UDP + H(+) [RHEA:50192]
